Cell cycle organisation > organelle division > plastid division > FtsZ prokaryotic-tubulin filaments > component FtsZ2
Hordeum vulgare, MapMan bin assignment (PLAZA 5.0)

Identifier: 13.6.1.1.2
Parent bin: Cell cycle organisation > organelle division > plastid division > FtsZ prokaryotic-tubulin filaments

Genes assigned to this bin (2):
- Horvu_MOREX_1H01G473700
- Horvu_MOREX_2H01G437000
